Folate biosynthesis - Prodigiosinella confusarubida ATCC 39006
KEGG pathway sera00790
Organism: Prodigiosinella confusarubida ATCC 39006 (Prokaryotes > Bacteria > Enterobacteria > Prodigiosinella)
Projected from a reference pathway through KEGG orthologs, so not all of it need apply to this organism.
Class: Metabolism > Metabolism of cofactors and vitamins

## Tetrahydrofolate biosynthesis, GTP => THF (module M00126, complete in this genome)
1) GTP => Formamidopyrimidine nucleoside triphosphate. GTP + H2O <=> Formamidopyrimidine nucleoside triphosphate (R00428, EC 3.5.4.16). Catalysed by GTP cyclohydrolase IA: Ser39006_016045.
2) Formamidopyrimidine nucleoside triphosphate => 2,5-Diaminopyrimidine nucleoside triphosphate. Formamidopyrimidine nucleoside triphosphate + H2O <=> 2,5-Diaminopyrimidine nucleoside triphosphate + Formate (R05046, EC 3.5.4.16). Catalysed by GTP cyclohydrolase IA: Ser39006_016045.
3) 2,5-Diaminopyrimidine nucleoside triphosphate <=> 2,5-Diamino-6-(5'-triphosphoryl-3',4'-trihydroxy-2'-oxopentyl)-amino-4-oxopyrimidine (R05048, EC 3.5.4.16). Catalysed by GTP cyclohydrolase IA: Ser39006_016045.
4) 2,5-Diamino-6-(5'-triphosphoryl-3',4'-trihydroxy-2'-oxopentyl)-amino-4-oxopyrimidine => 7,8-Dihydroneopterin 3'-triphosphate. 7,8-Dihydroneopterin 3'-triphosphate + H2O <=> 2,5-Diamino-6-(5'-triphosphoryl-3',4'-trihydroxy-2'-oxopentyl)-amino-4-oxopyrimidine (R04639, EC 3.5.4.16). Catalysed by GTP cyclohydrolase IA: Ser39006_016045.
5) 7,8-Dihydroneopterin 3'-triphosphate => Dihydroneopterin phosphate. 7,8-Dihydroneopterin 3'-triphosphate + H2O <=> Dihydroneopterin phosphate + Diphosphate (R04638, EC 3.6.1.67). Catalysed by dihydroneopterin triphosphate diphosphatase: Ser39006_015270.
6) Dihydroneopterin phosphate => 7,8-Dihydroneopterin. Reaction R04621. No gene is listed for this step.
7) 7,8-Dihydroneopterin => 6-(Hydroxymethyl)-7,8-dihydropterin. 7,8-Dihydroneopterin <=> Glycolaldehyde + 6-(Hydroxymethyl)-7,8-dihydropterin (R03504, EC 4.1.2.25). Catalysed by 7,8-dihydroneopterin aldolase/epimerase/oxygenase: folB (Ser39006_007150).
8) 6-(Hydroxymethyl)-7,8-dihydropterin => 6-Hydroxymethyl-7,8-dihydropterin diphosphate. ATP + 6-(Hydroxymethyl)-7,8-dihydropterin <=> AMP + 6-Hydroxymethyl-7,8-dihydropterin diphosphate (R03503, EC 2.7.6.3). Catalysed by 2-amino-4-hydroxy-6-hydroxymethyldihydropteridine diphosphokinase: folK (Ser39006_008625).
9) From the product of step 7: 6-(Hydroxymethyl)-7,8-dihydropterin => Dihydropteroate. 6-(Hydroxymethyl)-7,8-dihydropterin + 4-Aminobenzoate <=> Dihydropteroate + H2O (R03066, EC 2.5.1.15). Catalysed by dihydropteroate synthase: Ser39006_022110.
10) From the product of step 8: 6-Hydroxymethyl-7,8-dihydropterin diphosphate => Dihydropteroate. 6-Hydroxymethyl-7,8-dihydropterin diphosphate + 4-Aminobenzoate <=> Diphosphate + Dihydropteroate (R03067, EC 2.5.1.15). Catalysed by dihydropteroate synthase: Ser39006_022110.
11) Dihydropteroate => Dihydrofolate. ATP + Dihydropteroate + L-Glutamate <=> ADP + Orthophosphate + Dihydrofolate (R02237, EC 6.3.2.12, 6.3.2.17). Catalysed by dihydrofolate synthase / folylpolyglutamate synthase: Ser39006_010320.
12) Dihydrofolate <=> Tetrahydrofolate. Tetrahydrofolate + NAD+ <=> Dihydrofolate + NADH + H+ (R00936, EC 1.5.1.3). Catalysed by dihydrofolate reductase: Ser39006_005935; dihydromonapterin reductase / dihydrofolate reductase: Ser39006_012565. Alternatively: Tetrahydrofolate + NADP+ <=> Dihydrofolate + NADPH + H+ (R00939, EC 1.5.1.3). Catalysed by dihydrofolate reductase: Ser39006_005935; dihydromonapterin reductase / dihydrofolate reductase: Ser39006_012565.

## PreQ1 biosynthesis, GTP => 7-Aminomethyl-7-deazaguanine (module M00988, complete in this genome)
1) GTP => Formamidopyrimidine nucleoside triphosphate. Reaction R00428 (Ser39006_016045), as in step 1 of module M00126.
2) Formamidopyrimidine nucleoside triphosphate => 2,5-Diaminopyrimidine nucleoside triphosphate. Reaction R05046 (Ser39006_016045), as in step 2 of module M00126.
3) 2,5-Diaminopyrimidine nucleoside triphosphate => 2,5-Diamino-6-(5'-triphosphoryl-3',4'-trihydroxy-2'-oxopentyl)-amino-4-oxopyrimidine. Reaction R05048 (Ser39006_016045), as in step 3 of module M00126.
4) 2,5-Diamino-6-(5'-triphosphoryl-3',4'-trihydroxy-2'-oxopentyl)-amino-4-oxopyrimidine => 7,8-Dihydroneopterin 3'-triphosphate. Reaction R04639 (Ser39006_016045), as in step 4 of module M00126.
5) 7,8-Dihydroneopterin 3'-triphosphate => 6-Carboxy-5,6,7,8-tetrahydropterin. 7,8-Dihydroneopterin 3'-triphosphate + H2O <=> 6-Carboxy-5,6,7,8-tetrahydropterin + Acetaldehyde + Triphosphate (R09959, EC 4.1.2.50). Catalysed by 6-pyruvoyltetrahydropterin/6-carboxytetrahydropterin synthase: queD (Ser39006_007300).
6) 6-Carboxy-5,6,7,8-tetrahydropterin => 7-Carboxy-7-carbaguanine. 6-Carboxy-5,6,7,8-tetrahydropterin <=> 7-Carboxy-7-carbaguanine + Ammonia (R10002, EC 4.3.99.3). Catalysed by 7-carboxy-7-deazaguanine synthase: Ser39006_007295.
7) 7-Carboxy-7-carbaguanine => 7-Cyano-7-carbaguanine. 2 ATP + Ammonia + 7-Carboxy-7-carbaguanine <=> 2 AMP + 2 Diphosphate + 7-Cyano-7-carbaguanine (R09978, EC 6.3.4.20). Catalysed by 7-cyano-7-deazaguanine synthase: Ser39006_018925.
8) 7-Cyano-7-carbaguanine => 7-Aminomethyl-7-carbaguanine. 7-Aminomethyl-7-carbaguanine + 2 NADP+ <=> 7-Cyano-7-carbaguanine + 2 NADPH + 2 H+ (R07605, EC 1.7.1.13). Catalysed by 7-cyano-7-deazaguanine reductase: Ser39006_020800.

## Molybdenum cofactor biosynthesis, GTP => molybdenum cofactor (module M00880, complete in this genome)
1) GTP => (8S)-3',8-Cyclo-7,8-dihydroguanosine 5'-triphosphate. GTP + S-Adenosyl-L-methionine + Reduced acceptor <=> (8S)-3',8-Cyclo-7,8-dihydroguanosine 5'-triphosphate + 5'-Deoxyadenosine + L-Methionine + Acceptor (R09394, EC 4.1.99.22). Catalysed by GTP 3',8-cyclase: Ser39006_016690.
2) (8S)-3',8-Cyclo-7,8-dihydroguanosine 5'-triphosphate => Precursor Z. (8S)-3',8-Cyclo-7,8-dihydroguanosine 5'-triphosphate + H2O <=> Precursor Z + Diphosphate (R11372, EC 4.6.1.17). Catalysed by cyclic pyranopterin monophosphate synthase: moaC (Ser39006_016680).
3) Precursor Z => Molybdopterin. Precursor Z + 2 Thiocarboxy-[sulfur-carrier protein] <=> Molybdopterin + 2 Sulfur-carrier protein (R09395, EC 2.8.1.12). Catalysed by molybdopterin synthase catalytic subunit: Ser39006_016670.
4) Molybdopterin => Adenylated molybdopterin. ATP + Molybdopterin <=> Diphosphate + Adenylated molybdopterin (R09726, EC 2.7.7.75). Catalysed by molybdopterin adenylyltransferase: moaB (Ser39006_016685); molybdopterin adenylyltransferase: Ser39006_005825.
5) Adenylated molybdopterin => Molybdoenzyme molybdenum cofactor. Adenylated molybdopterin + Molybdate <=> Molybdoenzyme molybdenum cofactor + AMP + H2O (R09735, EC 2.10.1.1). Catalysed by molybdopterin molybdotransferase: Ser39006_011210.

## Further reactions
* GTP => 2,5-Diamino-6-(5-phospho-D-ribosylamino)pyrimidin-4(3H)-one. GTP + 4 H2O <=> Formate + 2,5-Diamino-6-(5-phospho-D-ribosylamino)pyrimidin-4(3H)-one + 2 Orthophosphate (R00425, EC 3.5.4.25). Catalysed by GTP cyclohydrolase II: ribA (Ser39006_012315).
* 7,8-Dihydroneopterin 3'-triphosphate => 6-Pyruvoyltetrahydropterin. 7,8-Dihydroneopterin 3'-triphosphate <=> 6-Pyruvoyltetrahydropterin + Triphosphate (R04286, EC 4.2.3.12). Catalysed by 6-pyruvoyltetrahydropterin/6-carboxytetrahydropterin synthase: queD.
* 7,8-Dihydroneopterin 3'-triphosphate <=> 7,8-Dihydromonapterin 3'-triphosphate (R11082, EC 5.1.99.7). Catalysed by D-erythro-7,8-dihydroneopterin triphosphate epimerase: Ser39006_010370.
* 7,8-Dihydroneopterin => 7,8-Dihydroxanthopterin. 7,8-Dihydroneopterin + Oxygen <=> 7,8-Dihydroxanthopterin + Formate + Glycolaldehyde (R11037, EC 1.13.11.81). Catalysed by 7,8-dihydroneopterin aldolase/epimerase/oxygenase: folB.
* 7,8-Dihydroneopterin <=> 7,8-Dihydromonapterin (R11073, EC 5.1.99.8). Catalysed by 7,8-dihydroneopterin aldolase/epimerase/oxygenase: folB.
* 7,8-Dihydromonapterin => 5,6,7,8-Tetrahydromonapterin. 5,6,7,8-Tetrahydromonapterin + NADP+ <=> 7,8-Dihydromonapterin + NADPH + H+ (R11019, EC 1.5.1.50). Catalysed by dihydromonapterin reductase / dihydrofolate reductase: Ser39006_012565.
* Dihydrofolate <=> Folate. Dihydrofolate + NAD+ <=> Folate + NADH + H+ (R02235, EC 1.5.1.3). Catalysed by dihydrofolate reductase: Ser39006_005935.
* Folate => Tetrahydrofolate. Tetrahydrofolate + 2 NAD+ <=> Folate + 2 NADH + 2 H+ (R00937, EC 1.5.1.3). Catalysed by dihydrofolate reductase: Ser39006_005935.
* Tetrahydrofolate <=> THF-L-glutamate. ATP + Tetrahydrofolate + L-Glutamate <=> ADP + Orthophosphate + THF-L-glutamate (R00942, EC 6.3.2.17). Catalysed by dihydrofolate synthase / folylpolyglutamate synthase: Ser39006_010320.
* Folate => Tetrahydrofolate. Tetrahydrofolate + 2 NADP+ <=> Folate + 2 NADPH + 2 H+ (R00940, EC 1.5.1.3). Catalysed by dihydrofolate reductase: Ser39006_005935.
* Dihydrofolate <=> Folate. Dihydrofolate + NADP+ <=> Folate + NADPH + H+ (R02236, EC 1.5.1.3). Catalysed by dihydrofolate reductase: Ser39006_005935.
* 7,8-Dihydrobiopterin => Tetrahydrobiopterin. Tetrahydrobiopterin + NADP+ <=> 7,8-Dihydrobiopterin + NADPH + H+ (R11765, EC 1.5.1.3). Catalysed by dihydrofolate reductase: Ser39006_005935.
* Molybdoenzyme molybdenum cofactor => Guanylyl molybdenum cofactor. Molybdoenzyme molybdenum cofactor + GTP <=> Guanylyl molybdenum cofactor + Diphosphate (R11581, EC 2.7.7.77). Catalysed by molybdenum cofactor guanylyltransferase: mobA (Ser39006_002225).
* Chorismate => 4-Amino-4-deoxychorismate. Chorismate + L-Glutamine <=> 4-Amino-4-deoxychorismate + L-Glutamate (R01716, EC 2.6.1.85). Catalysed by para-aminobenzoate synthetase component II: Ser39006_004460; para-aminobenzoate synthetase component I: pabB (Ser39006_014500).
* 4-Amino-4-deoxychorismate => 4-Aminobenzoate. 4-Amino-4-deoxychorismate <=> 4-Aminobenzoate + Pyruvate (R05553, EC 4.1.3.38). Catalysed by 4-amino-4-deoxychorismate lyase: Ser39006_011800.
* THF-polyglutamate <=> THF-polyglutamate. ATP + THF-polyglutamate(n) + L-Glutamate <=> ADP + Orthophosphate + THF-polyglutamate(n+1) (R04241, EC 6.3.2.17). Catalysed by dihydrofolate synthase / folylpolyglutamate synthase: Ser39006_010320.

## Modules complete in this genome
* Tetrahydrofolate biosynthesis, GTP => THF (M00126)
* Molybdenum cofactor biosynthesis, GTP => molybdenum cofactor (M00880)
* PreQ1 biosynthesis, GTP => 7-Aminomethyl-7-deazaguanine (M00988)
